Molybdopterin biosynthesis in Sphingomonas turrisvirgatae

Class: Cofactor biosynthesis. Proteins placed by automatic annotation (unreviewed entries).

Member: molybdopterin synthase (EC 2.8.1.12). Genes: BFL28_07195 (A0A1E3LQZ4)
  2 [molybdopterin-synthase sulfur-carrier protein]-C-terminal-Gly-aminoethanethioate + cyclic pyranopterin phosphate + H2O = molybdopterin + 2 [molybdopterin-synthase sulfur-carrier protein]-C-terminal Gly-Gly + 2 H(+) [RHEA:26333]
Member: molybdopterin molybdotransferase (EC 2.10.1.1). Genes: BFL28_17340 (A0A1E3LXL9)
  adenylyl-molybdopterin + molybdate = Mo-molybdopterin + AMP + H(+) [RHEA:35047]
Member: GTP 3',8-cyclase (EC 4.1.99.22). Genes: moaA (BFL28_11125, A0A1E3M052)
  GTP + AH2 + S-adenosyl-L-methionine = (8S)-3',8-cyclo-7,8-dihydroguanosine 5'-triphosphate + 5'-deoxyadenosine + L-methionine + A + H(+) [RHEA:49576]
Member: cyclic pyranopterin monophosphate synthase (EC 4.6.1.17). Genes: moaC (BFL28_17325, A0A1E3LUU9)
  (8S)-3',8-cyclo-7,8-dihydroguanosine 5'-triphosphate = cyclic pyranopterin phosphate + diphosphate [RHEA:49580]
Other members. Genes: BFL28_10890 (A0A1E3LZW0)
